Organism: Cardamine hirsuta
Source: MapMan bin assignment (PLAZA 5.0)

Genes assigned to this bin (2):
- CARHR079360
- CARHR185780

MapMan bin: RNA processing > mRNA silencing > miRNA pathway > miRNA nuclear export factor (HASTY)
Identifier: 16.9.2.5
Parent bin: RNA processing > mRNA silencing > miRNA pathway
